# Histophilus somni UOC-KLM-ATR-07

Carbohydrate-active enzymes of this genome, by CAZy family (locus or protein name [GenBank protein]).
Taxonomy ID: 731
Lineage: cellular organisms; Bacteria; Pseudomonadati; Pseudomonadota; Gammaproteobacteria; Pasteurellales; Pasteurellaceae; Histophilus
Glycoside Hydrolases (GH) in 13 proteins; GlycosylTransferases (GT) in 23 proteins; Carbohydrate Esterases (CE) in 2 proteins; Carbohydrate-Binding Modules (CBM) in 4 proteins

GH2
  FWK47_06960 (UidA) [QEH11062.1]
GH3
  FWK47_00520 [QEH09906.1]
  FWK47_03360 (NagZ) [QEH10401.1]
GH23
  FWK47_00160 (MltC) [QEH09837.1]
  FWK47_06480 (fragment) [QEH10973.1]
  FWK47_05345 (MltF) [QEH10766.1]
GH24
  FWK47_07580 [QEH11162.1]
GH29
  FWK47_02205 [QEH10201.1]
GH77
  FWK47_04780 (MalQ) [QEH10664.1]
GH102
  FWK47_02570 (MltA) [QEH10265.1]
GHnc
  FWK47_01180 (MltG) [QEH10020.1]
GT2
  FWK47_09010 [QEH11420.1]
  FWK47_03040 [QEH10339.1]
GT2+GT2
  FWK47_08075 [QEH11250.1]
GT5
  FWK47_04760 (GlgA) [QEH10660.1]
GT8
  FWK47_03030 (fragment) [QEH10337.1]
  FWK47_03035 (fragment) [QEH10338.1]
GT9
  FWK47_00455 (WaaF) [QEH09893.1]
  FWK47_00460 (RfaC) [QEH09894.1]
GT19
  FWK47_07435 (LpxB) [QEH11136.1]
GT25
  FWK47_03045 (fragment) [QEH10340.1]
  FWK47_03050 [QEH10341.1]
  FWK47_03055 [QEH10342.1]
GT28
  FWK47_01790 (MurG) [QEH10123.1]
GT30
  FWK47_00570 [QEH09916.1]
GT35
  FWK47_04755 [QEH10659.1]
GT51
  FWK47_04410 (MrcB) [QEH10594.1]
  FWK47_03495 [QEH10424.1]
GT52
  FWK47_00340 [QEH09873.1]
GT100
  FWK47_05060 (fragment) [QEH11565.1]
GT119
  FWK47_01785 (FtsW) [QEH10122.1]
  FWK47_07940 (RodA) [QEH11224.1]
GTnc
  FWK47_02805 [QEH10299.1]
  FWK47_05675 (fragment) [QEH10828.1]
CE9
  FWK47_05470 (NagA) [QEH10787.1]
CE11
  FWK47_01820 (LpxC) [QEH10129.1]
CBM48+GH13
  FWK47_04770 (GlgX) [QEH10662.1]
  FWK47_04775 (GlgB) [QEH10663.1]
CBM50
  FWK47_01110 [QEH10006.1]
CBM50+CBM50
  FWK47_05755 [QEH10843.1]